Organism: Brassica rapa
Source: PlantRegMap (part 1 of 2)

Genes with the motif in their promoter (2169):
LOC103249161, LOC103827525, LOC103827531, LOC103827639, LOC103827649, LOC103827704, LOC103827709, LOC103827713, LOC103827730, LOC103827749, LOC103827768, LOC103827778, LOC103827799, LOC103827810, LOC103827815, LOC103827837, LOC103827844, LOC103827845, LOC103827866, LOC103827896, LOC103827910, LOC103827911, LOC103827916, LOC103827943, LOC103827953,
LOC103827965, LOC103827982, LOC103827995, LOC103828003, LOC103828022, LOC103828063, LOC103828069, LOC103828149, LOC103828198, LOC103828199, LOC103828248, LOC103828272, LOC103828282, LOC103828286, LOC103828293, LOC103828316, LOC103828322, LOC103828359, LOC103828376, LOC103828394, LOC103828409, LOC103828437, LOC103828477, LOC103828491, LOC103828519,
LOC103828548, LOC103828555, LOC103828580, LOC103828623, LOC103828646, LOC103828668, LOC103828678, LOC103828723, LOC103828748, LOC103828758, LOC103828807, LOC103828892, LOC103828930, LOC103828946, LOC103828982, LOC103829025, LOC103829062, LOC103829085, LOC103829087, LOC103829094, LOC103829102, LOC103829131, LOC103829142, LOC103829187, LOC103829239,
LOC103829270, LOC103829294, LOC103829348, LOC103829367, LOC103829368, LOC103829384, LOC103829395, LOC103829399, LOC103829400, LOC103829411, LOC103829434, LOC103829462, LOC103829463, LOC103829467, LOC103829477, LOC103829489, LOC103829495, LOC103829517, LOC103829518, LOC103829534, LOC103829554, LOC103829555, LOC103829590, LOC103829602, LOC103829642,
LOC103829666, LOC103829669, LOC103829673, LOC103829675, LOC103829682, LOC103829703, LOC103829718, LOC103829765, LOC103829777, LOC103829800, LOC103829864, LOC103829882, LOC103829967, LOC103829971, LOC103829973, LOC103830060, LOC103830063, LOC103830085, LOC103830093, LOC103830100, LOC103830134, LOC103830135, LOC103830138, LOC103830139, LOC103830159,
LOC103830171, LOC103830243, LOC103830253, LOC103830258, LOC103830268, LOC103830302, LOC103830351, LOC103830378, LOC103830418, LOC103830441, LOC103830466, LOC103830502, LOC103830647, LOC103830697, LOC103830705, LOC103830726, LOC103830738, LOC103830842, LOC103830843, LOC103830845, LOC103830851, LOC103830856, LOC103830908, LOC103830916, LOC103830979,
LOC103831003, LOC103831043, LOC103831045, LOC103831046, LOC103831088, LOC103831132, LOC103831281, LOC103831294, LOC103831295, LOC103831382, LOC103831412, LOC103831453, LOC103831469, LOC103831485, LOC103831527, LOC103831587, LOC103831616, LOC103831637, LOC103831638, LOC103831647, LOC103831648, LOC103831656, LOC103831676, LOC103831693, LOC103831698,
LOC103831699, LOC103831720, LOC103831733, LOC103831746, LOC103831748, LOC103831761, LOC103831780, LOC103831893, LOC103831896, LOC103831931, LOC103831950, LOC103831967, LOC103831975, LOC103831989, LOC103831990, LOC103831992, LOC103832001, LOC103832004, LOC103832023, LOC103832029, LOC103832043, LOC103832066, LOC103832118, LOC103832157, LOC103832216,
LOC103832219, LOC103832253, LOC103832258, LOC103832266, LOC103832326, LOC103832330, LOC103832354, LOC103832379, LOC103832385, LOC103832434, LOC103832482, LOC103832489, LOC103832558, LOC103832586, LOC103832595, LOC103832596, LOC103832621, LOC103832629, LOC103832635, LOC103832671, LOC103832692, LOC103832702, LOC103832716, LOC103832729, LOC103832793,
LOC103832807, LOC103832813, LOC103832829, LOC103832837, LOC103832847, LOC103832866, LOC103832879, LOC103832890, LOC103832954, LOC103832962, LOC103832985, LOC103833006, LOC103833007, LOC103833018, LOC103833045, LOC103833080, LOC103833083, LOC103833185, LOC103833188, LOC103833195, LOC103833204, LOC103833229, LOC103833272, LOC103833284, LOC103833286,
LOC103833328, LOC103833330, LOC103833349, LOC103833416, LOC103833440, LOC103833447, LOC103833491, LOC103833493, LOC103833524, LOC103833541, LOC103833575, LOC103833576, LOC103833583, LOC103833596, LOC103833606, LOC103833618, LOC103833651, LOC103833660, LOC103833679, LOC103833682, LOC103833728, LOC103833750, LOC103833818, LOC103833840, LOC103833865,
LOC103833874, LOC103833886, LOC103833935, LOC103833952, LOC103834023, LOC103834091, LOC103834103, LOC103834111, LOC103834112, LOC103834113, LOC103834115, LOC103834161, LOC103834183, LOC103834201, LOC103834206, LOC103834207, LOC103834212, LOC103834214, LOC103834241, LOC103834273, LOC103834292, LOC103834302, LOC103834322, LOC103834357, LOC103834385,
LOC103834389, LOC103834413, LOC103834432, LOC103834433, LOC103834450, LOC103834476, LOC103834488, LOC103834493, LOC103834494, LOC103834498, LOC103834510, LOC103834512, LOC103834515, LOC103834519, LOC103834521, LOC103834530, LOC103834546, LOC103834550, LOC103834626, LOC103834672, LOC103834686, LOC103834694, LOC103834695, LOC103834705, LOC103834706,
LOC103834733, LOC103834741, LOC103834746, LOC103834751, LOC103834752, LOC103834754, LOC103834767, LOC103834836, LOC103834838, LOC103834854, LOC103834857, LOC103834866, LOC103834905, LOC103834909, LOC103834927, LOC103834937, LOC103834945, LOC103834990, LOC103835003, LOC103835092, LOC103835099, LOC103835142, LOC103835143, LOC103835184, LOC103835212,
LOC103835217, LOC103835244, LOC103835265, LOC103835295, LOC103835333, LOC103835344, LOC103835345, LOC103835373, LOC103835376, LOC103835388, LOC103835400, LOC103835417, LOC103835422, LOC103835434, LOC103835436, LOC103835437, LOC103835447, LOC103835448, LOC103835454, LOC103835468, LOC103835471, LOC103835486, LOC103835589, LOC103835627, LOC103835629,
LOC103835681, LOC103835702, LOC103835721, LOC103835729, LOC103835730, LOC103835734, LOC103835781, LOC103835802, LOC103835805, LOC103835813, LOC103835818, LOC103835823, LOC103835843, LOC103835846, LOC103835853, LOC103835903, LOC103836022, LOC103836060, LOC103836062, LOC103836063, LOC103836065, LOC103836076, LOC103836086, LOC103836119, LOC103836143,
LOC103836148, LOC103836163, LOC103836211, LOC103836229, LOC103836234, LOC103836240, LOC103836323, LOC103836334, LOC103836393, LOC103836394, LOC103836397, LOC103836398, LOC103836455, LOC103836503, LOC103836523, LOC103836529, LOC103836551, LOC103836560, LOC103836580, LOC103836637, LOC103836661, LOC103836700, LOC103836721, LOC103836767, LOC103836768,
LOC103836789, LOC103836847, LOC103836912, LOC103836955, LOC103837033, LOC103837066, LOC103837077, LOC103837081, LOC103837098, LOC103837137, LOC103837142, LOC103837159, LOC103837224, LOC103837231, LOC103837278, LOC103837356, LOC103837406, LOC103837427, LOC103837480, LOC103837502, LOC103837504, LOC103837534, LOC103837540, LOC103837572, LOC103837593,
LOC103837640, LOC103837641, LOC103837661, LOC103837689, LOC103837704, LOC103837744, LOC103837751, LOC103837776, LOC103837787, LOC103837789, LOC103837812, LOC103837835, LOC103837837, LOC103837849, LOC103837868, LOC103837870, LOC103837925, LOC103837928, LOC103837936, LOC103837959, LOC103837960, LOC103838006, LOC103838009, LOC103838022, LOC103838038,
LOC103838039, LOC103838060, LOC103838066, LOC103838080, LOC103838087, LOC103838089, LOC103838102, LOC103838125, LOC103838137, LOC103838150, LOC103838155, LOC103838156, LOC103838248, LOC103838253, LOC103838261, LOC103838277, LOC103838302, LOC103838318, LOC103838326, LOC103838423, LOC103838424, LOC103838441, LOC103838486, LOC103838515, LOC103838555,
LOC103838580, LOC103838632, LOC103838640, LOC103838647, LOC103838661, LOC103838668, LOC103838673, LOC103838676, LOC103838709, LOC103838746, LOC103838772, LOC103838834, LOC103838844, LOC103838848, LOC103838868, LOC103838871, LOC103838873, LOC103838879, LOC103838898, LOC103838916, LOC103838956, LOC103838960, LOC103838984, LOC103838985, LOC103839039,
LOC103839052, LOC103839150, LOC103839217, LOC103839250, LOC103839284, LOC103839345, LOC103839404, LOC103839449, LOC103839452, LOC103839456, LOC103839476, LOC103839488, LOC103839493, LOC103839514, LOC103839537, LOC103839587, LOC103839606, LOC103839610, LOC103839613, LOC103839632, LOC103839642, LOC103839679, LOC103839684, LOC103839714, LOC103839745,
LOC103839756, LOC103839779, LOC103839807, LOC103839821, LOC103839822, LOC103839836, LOC103839839, LOC103839847, LOC103839881, LOC103839883, LOC103839907, LOC103839908, LOC103839923, LOC103839924, LOC103839946, LOC103839962, LOC103839968, LOC103840001, LOC103840024, LOC103840038, LOC103840040, LOC103840041, LOC103840058, LOC103840060, LOC103840144,
LOC103840146, LOC103840190, LOC103840268, LOC103840381, LOC103840438, LOC103840454, LOC103840459, LOC103840467, LOC103840509, LOC103840510, LOC103840514, LOC103840516, LOC103840533, LOC103840539, LOC103840552, LOC103840572, LOC103840575, LOC103840582, LOC103840583, LOC103840597, LOC103840607, LOC103840637, LOC103840660, LOC103840682, LOC103840717,
LOC103840750, LOC103840752, LOC103840783, LOC103840814, LOC103840891, LOC103840892, LOC103840921, LOC103840931, LOC103840968, LOC103841035, LOC103841049, LOC103841051, LOC103841053, LOC103841091, LOC103841096, LOC103841107, LOC103841113, LOC103841120, LOC103841137, LOC103841138, LOC103841142, LOC103841145, LOC103841149, LOC103841150, LOC103841155,
LOC103841181, LOC103841186, LOC103841253, LOC103841261, LOC103841270, LOC103841295, LOC103841331, LOC103841334, LOC103841343, LOC103841360, LOC103841361, LOC103841422, LOC103841426, LOC103841447, LOC103841474, LOC103841481, LOC103841528, LOC103841568, LOC103841582, LOC103841584, LOC103841632, LOC103841635, LOC103841636, LOC103841669, LOC103841674,
LOC103841677, LOC103841682, LOC103841687, LOC103841730, LOC103841731, LOC103841747, LOC103841760, LOC103841764, LOC103841775, LOC103841779, LOC103841780, LOC103841812, LOC103841815, LOC103841822, LOC103841825, LOC103841827, LOC103841838, LOC103841855, LOC103841856, LOC103841857, LOC103841866, LOC103841877, LOC103841892, LOC103841933, LOC103841935,
LOC103841950, LOC103841958, LOC103841960, LOC103841970, LOC103841977, LOC103842032, LOC103842040, LOC103842041, LOC103842043, LOC103842044, LOC103842059, LOC103842125, LOC103842142, LOC103842151, LOC103842170, LOC103842177, LOC103842178, LOC103842195, LOC103842208, LOC103842241, LOC103842433, LOC103842434, LOC103842471, LOC103842518, LOC103842525,
LOC103842552, LOC103842574, LOC103842621, LOC103842629, LOC103842679, LOC103842689, LOC103842690, LOC103842712, LOC103842793, LOC103842828, LOC103842866, LOC103842890, LOC103842906, LOC103842946, LOC103842981, LOC103842983, LOC103842992, LOC103842995, LOC103842997, LOC103843007, LOC103843069, LOC103843081, LOC103843186, LOC103843188, LOC103843195,
LOC103843198, LOC103843218, LOC103843228, LOC103843244, LOC103843252, LOC103843259, LOC103843264, LOC103843287, LOC103843288, LOC103843303, LOC103843374, LOC103843406, LOC103843428, LOC103843447, LOC103843475, LOC103843479, LOC103843489, LOC103843501, LOC103843568, LOC103843671, LOC103843672, LOC103843676, LOC103843805, LOC103843844, LOC103843890,
LOC103843917, LOC103843918, LOC103843943, LOC103843965, LOC103844040, LOC103844058, LOC103844064, LOC103844085, LOC103844086, LOC103844094, LOC103844117, LOC103844122, LOC103844151, LOC103844159, LOC103844186, LOC103844189, LOC103844202, LOC103844231, LOC103844240, LOC103844241, LOC103844274, LOC103844277, LOC103844302, LOC103844324, LOC103844352,
LOC103844366, LOC103844397, LOC103844398, LOC103844422, LOC103844471, LOC103844530, LOC103844532, LOC103844571, LOC103844577, LOC103844659, LOC103844671, LOC103844756, LOC103844785, LOC103844800, LOC103844833, LOC103844875, LOC103844879, LOC103844889, LOC103844894, LOC103844896, LOC103844924, LOC103844928, LOC103844942, LOC103844956, LOC103844961,
LOC103844965, LOC103844983, LOC103844984, LOC103844985, LOC103845021, LOC103845048, LOC103845086, LOC103845101, LOC103845103, LOC103845137, LOC103845149, LOC103845202, LOC103845249, LOC103845253, LOC103845266, LOC103845307, LOC103845341, LOC103845423, LOC103845424, LOC103845427, LOC103845428, LOC103845475, LOC103845491, LOC103845505, LOC103845535,
LOC103845539, LOC103845542, LOC103845546, LOC103845574, LOC103845577, LOC103845601, LOC103845615, LOC103845685, LOC103845710, LOC103845730, LOC103845747, LOC103845776, LOC103845824, LOC103845879, LOC103845880, LOC103845902, LOC103845911, LOC103845916, LOC103845989, LOC103846026, LOC103846034, LOC103846052, LOC103846061, LOC103846117, LOC103846120,
LOC103846140, LOC103846141, LOC103846160, LOC103846178, LOC103846211, LOC103846220, LOC103846231, LOC103846246, LOC103846258, LOC103846293, LOC103846303, LOC103846309, LOC103846310, LOC103846324, LOC103846334, LOC103846338, LOC103846340, LOC103846341, LOC103846374, LOC103846383, LOC103846384, LOC103846388, LOC103846495, LOC103846515, LOC103846523,
LOC103846524, LOC103846526, LOC103846528, LOC103846551, LOC103846561, LOC103846562, LOC103846591, LOC103846642, LOC103846652, LOC103846722, LOC103846737, LOC103846760, LOC103846778, LOC103846780, LOC103846787, LOC103846807, LOC103846850, LOC103846853, LOC103846854, LOC103846858, LOC103846859, LOC103846863, LOC103846869, LOC103846897, LOC103846906,
LOC103846908, LOC103846909, LOC103846931, LOC103846938, LOC103846984, LOC103846990, LOC103847013, LOC103847034, LOC103847040, LOC103847041, LOC103847060, LOC103847066, LOC103847115, LOC103847118, LOC103847156, LOC103847225, LOC103847236, LOC103847264, LOC103847278, LOC103847283, LOC103847344, LOC103847351, LOC103847403, LOC103847449, LOC103847475,
LOC103847516, LOC103847524, LOC103847528, LOC103847541, LOC103847610, LOC103847612, LOC103847629, LOC103847637, LOC103847640, LOC103847644, LOC103847670, LOC103847696, LOC103847697, LOC103847705, LOC103847786, LOC103847799, LOC103847939, LOC103847974, LOC103848001, LOC103848002, LOC103848032, LOC103848049, LOC103848052, LOC103848076, LOC103848077,
LOC103848124, LOC103848175, LOC103848180, LOC103848277, LOC103848320, LOC103848331, LOC103848395, LOC103848406, LOC103848408, LOC103848448, LOC103848450, LOC103848455, LOC103848460, LOC103848461, LOC103848467, LOC103848524, LOC103848549, LOC103848552, LOC103848553, LOC103848562, LOC103848565, LOC103848684, LOC103848759, LOC103848763, LOC103848778,
LOC103848838, LOC103848856, LOC103848900, LOC103848913, LOC103848917, LOC103848960, LOC103848969, LOC103849110, LOC103849144, LOC103849147, LOC103849157, LOC103849163, LOC103849185, LOC103849227, LOC103849234, LOC103849263, LOC103849266, LOC103849429, LOC103849447, LOC103849448, LOC103849485, LOC103849568, LOC103849596, LOC103849613, LOC103849614,
LOC103849618, LOC103849644, LOC103849649, LOC103849783, LOC103849807, LOC103849820, LOC103849823, LOC103849932, LOC103849933, LOC103849961, LOC103849987, LOC103850002, LOC103850008, LOC103850026, LOC103850028, LOC103850057, LOC103850097, LOC103850100, LOC103850117, LOC103850120, LOC103850140, LOC103850148, LOC103850164, LOC103850166, LOC103850167,
LOC103850181, LOC103850259, LOC103850267, LOC103850273, LOC103850284, LOC103850295, LOC103850299, LOC103850352, LOC103850356, LOC103850362, LOC103850428, LOC103850460, LOC103850493, LOC103850521, LOC103850525, LOC103850590, LOC103850592, LOC103850606, LOC103850651, LOC103850707, LOC103850753, LOC103850755, LOC103850758, LOC103850763, LOC103850770,
LOC103850779, LOC103850788, LOC103850815, LOC103850843, LOC103850847, LOC103850870, LOC103850872, LOC103850875, LOC103850880, LOC103850889, LOC103850890, LOC103850891, LOC103850893, LOC103850897, LOC103850909, LOC103850936, LOC103850944, LOC103850951, LOC103850955, LOC103850981, LOC103851000, LOC103851038, LOC103851065, LOC103851069, LOC103851086,
LOC103851096, LOC103851134, LOC103851163, LOC103851174, LOC103851225, LOC103851228, LOC103851251, LOC103851255, LOC103851310, LOC103851316, LOC103851320, LOC103851324, LOC103851384, LOC103851417, LOC103851466, LOC103851525, LOC103851535, LOC103851536, LOC103851557, LOC103851577, LOC103851578, LOC103851586, LOC103851653, LOC103851672, LOC103851681

Regulon: LOC103857427 targets
